Organism: Actinidia chinensis
Source: MapMan bin assignment (PLAZA 5.0)

Component MAC5 (2):
Actinidia25137, Actinidia38840

Component Bud13 (2):
Actinidia10879, Actinidia31472

Component Prp17 (2):
Actinidia13510, Actinidia15045

Component SKIP/MAC6 (2):
Actinidia03787, Actinidia32658

Component MAC7 (1):
Actinidia21525

Component ISY1/MAC8 (1):
Actinidia06666

Component SYF1/MAC9 (1):
Actinidia05585

Component CRN/MAC10 (3):
Actinidia04213, Actinidia04457, Actinidia01397

Component SYF2 (3):
Actinidia00627, Actinidia21465, Actinidia28532

Component Bud31 (1):
Actinidia08425

MapMan bin: RNA processing > pre-mRNA splicing > spliceosome-associated non-snRNP MOS4-associated complex (MAC) > associated components
Identifier: 16.2.5.2
Parent bin: RNA processing > pre-mRNA splicing > spliceosome-associated non-snRNP MOS4-associated complex (MAC)
Child terms with annotated genes: RNA processing > pre-mRNA splicing > spliceosome-associated non-snRNP MOS4-associated complex (MAC) > associated components > component MAC5 (2); RNA processing > pre-mRNA splicing > spliceosome-associated non-snRNP MOS4-associated complex (MAC) > associated components > component Bud13 (2); RNA processing > pre-mRNA splicing > spliceosome-associated non-snRNP MOS4-associated complex (MAC) > associated components > component Prp17 (2); RNA processing > pre-mRNA splicing > spliceosome-associated non-snRNP MOS4-associated complex (MAC) > associated components > component SKIP/MAC6 (2); RNA processing > pre-mRNA splicing > spliceosome-associated non-snRNP MOS4-associated complex (MAC) > associated components > component MAC7 (1); RNA processing > pre-mRNA splicing > spliceosome-associated non-snRNP MOS4-associated complex (MAC) > associated components > component ISY1/MAC8 (1); RNA processing > pre-mRNA splicing > spliceosome-associated non-snRNP MOS4-associated complex (MAC) > associated components > component SYF1/MAC9 (1); RNA processing > pre-mRNA splicing > spliceosome-associated non-snRNP MOS4-associated complex (MAC) > associated components > component CRN/MAC10 (3); RNA processing > pre-mRNA splicing > spliceosome-associated non-snRNP MOS4-associated complex (MAC) > associated components > component SYF2 (3); RNA processing > pre-mRNA splicing > spliceosome-associated non-snRNP MOS4-associated complex (MAC) > associated components > component Bud31 (1)
